Pentose phosphate pathway in Pseudomonas caeni DSM 24390
Subsystem of EMBL GEMs Pseudomonas caeni DSM 24390, a genome-scale metabolic model of Pseudomonas caeni DSM 24390. It holds 11 reactions and 9 genes.
The model file names no subsystems; reactions are grouped by the subsystem or pathway that their identifiers have in BiGG, VMH, KEGG or MetaCyc, so a group may be only a fragment of its pathway.

- D-Glucose 6-phosphate + NADP+ <=> 6-phospho-D-glucono-1,5-lactone + H+ + NADPH in the cytosol. Glucose 6-phosphate dehydrogenase (EC 1.1.1.49), encoded by WP_022966118.1.
- 6-phospho-D-glucono-1,5-lactone + H2O => 6-Phospho-D-gluconate + H+ in the cytosol. 6-phosphogluconolactonase (EC 3.1.1.31), encoded by WP_022966606.1.
- 6-Phospho-D-gluconate => 2-Dehydro-3-deoxy-D-gluconate 6-phosphate + H2O in the cytosol. 6-phosphogluconate dehydratase (EC 4.2.1.12), encoded by WP_022966605.1.
- 2-Dehydro-3-deoxy-D-gluconate 6-phosphate => Glyceraldehyde 3-phosphate + Pyruvate in the cytosol. 2-dehydro-3-deoxy-phosphogluconate aldolase (EC 4.1.2.55), encoded by WP_022966604.1.
- Glyceraldehyde 3-phosphate + Sedoheptulose 7-phosphate <=> D-Erythrose 4-phosphate + D-Fructose 6-phosphate in the cytosol. Transaldolase (EC 2.2.1.2), encoded by WP_022966810.1.
- D-Erythrose 4-phosphate + D-Xylulose 5-phosphate <=> D-Fructose 6-phosphate + Glyceraldehyde 3-phosphate in the cytosol. Transketolase (EC 2.2.1.1), encoded by WP_022967232.1.
- Alpha-D-Ribose 5-phosphate + D-Xylulose 5-phosphate <=> Glyceraldehyde 3-phosphate + Sedoheptulose 7-phosphate in the cytosol. Transketolase (EC 2.2.1.1), encoded by WP_022967232.1.
- D-Glucose 6-phosphate <=> Beta D glucose 6 phosphate in the cytosol. Glucose 6 phosphate isomerase (EC 5.3.1.9), encoded by WP_022966344.1.
- NADP+ + Beta D glucose 6 phosphate => 6-phospho-D-glucono-1,5-lactone + H+ + NADPH in the cytosol. Beta-D-Glucose-6-phosphate NADP+ 1-oxoreductase (EC 1.1.1.49), encoded by WP_022966118.1.
- Alpha-D-Ribose 5-phosphate <=> D-Ribulose 5-phosphate in the cytosol. Ribose-5-phosphate isomerase (EC 5.3.1.6), encoded by WP_022966159.1.
- D-Ribulose 5-phosphate <=> D-Xylulose 5-phosphate in the cytosol. Ribulose 5-phosphate 3-epimerase (EC 5.1.3.1), encoded by WP_022966059.1.

Genes: WP_022966604.1, WP_022966605.1, WP_022966118.1, WP_022966344.1, WP_022966606.1, WP_022966059.1, WP_022966159.1, WP_022966810.1, WP_022967232.1